(S)-3-hydroxy-3-methylglutaryl-CoA degradation in Emberiza fucata

Class: Metabolic intermediate metabolism. Proteins placed by automatic annotation (unreviewed entries).

Sub-pathway: acetoacetate from (S)-3-hydroxy-3-methylglutaryl-CoA
Step 1 of 1: hydroxymethylglutaryl-CoA lyase (EC 4.1.3.4). Genes: Hmgcll1 (EMBFUC_R00338, A0A7K4UZR2), Hmgcl (EMBFUC_R05211, A0A7K4VVN9)
  (3S)-3-hydroxy-3-methylglutaryl-CoA = acetoacetate + acetyl-CoA [RHEA:24404]
